PpGpp biosynthesis in Enterococcus caccae ATCC BAA-1240

Class: Purine metabolism. Proteins placed by automatic annotation (unreviewed entries).

Sub-pathway: ppGpp from GTP
Step 1 of 2: GTP diphosphokinase (EC 2.7.6.5). Genes: UC7_01273 (R3WFH3)
  GTP + ATP = guanosine 3'-diphosphate 5'-triphosphate + AMP [RHEA:22088]

Not placed at a step:
Other members. Genes: UC7_03028 (R3TRC4)
